One subsystem of Gut microbiome atlas model msp_0058, a genome-scale metabolic model of [Ruminococcus] gnavus (metagenomic species pangenome msp_0058): 12 reactions.
The model file names no subsystems; reactions are grouped by the subsystem or pathway that their identifiers have in BiGG, VMH, KEGG or MetaCyc, so a group may be only a fragment of its pathway.

1. (R,R)-Tartrate hydro-lyase, EC 4.2.1.32, 4.2.1.81
   Tartrate => H2O + Oxaloacetate  (cytosol)

2. 4-Hydroxy-2-oxoglutarate glyoxylate-lyase, EC 4.1.3.16, 4.1.1.3, 4.1.2.14
   4-Hydroxy-2-oxoglutarate => Pyruvate + Glyoxalate  (cytosol)

3. Glycolate:NAD+ oxidoreductase, EC 1.1.1.26, 1.1.1.29
   NADH + Glyoxalate + H+ => NAD + Glycolate  (cytosol)

4. (S)-2-Hydroxy-acid:oxygen 2-oxidoreductase, EC 1.1.3.15
   O2 + Glycolate => H2O2 + Glyoxalate  (cytosol)

5. Formate:NAD+ oxidoreductase, EC 1.2.1.2
   NAD + Formate => NADH + CO2  (cytosol)

6. glycine synthase, EC 2.1.2.10
   NAD + Glycine + Tetrahydrofolate <=> NADH + CO2 + NH3 + 5-10-Methylenetetrahydrofolate  (cytosol)

7. 2-Phosphoglycolate phosphohydrolase, EC 3.1.3.18
   H2O + 2-Phosphoglycolate => Phosphate + H+ + Glycolate  (cytosol)

8. (R)-Glycerate:NAD+ oxidoreductase, EC 1.1.1.60
   NADH + H+ + Tartronate semialdehyde => NAD + Glycerate  (cytosol)

9. (R)-Glycerate:NADP+ oxidoreductase, EC 1.1.1.60
   NADPH + H+ + Tartronate semialdehyde => NADP + Glycerate  (cytosol)

10. Glycol:NAD+ oxidoreductase, EC 1.1.1.77
   NAD + 1,2-Ethanediol <=> NADH + H+ + Glycolaldehyde  (cytosol)

11. glycolaldehyde:NAD+ oxidoreductase, EC 1.2.1.21
   H2O + NAD + Glycolaldehyde => NADH + 2 H+ + Glycolate  (cytosol)

12. L-Glutamate:ferredoxin oxidoreductase (transaminating), EC 1.4.7.1
   2-Oxoglutarate + L-Glutamine + 2 H+ + 2 Reducedferredoxin => 2 L-Glutamate + 2 Oxidizedferredoxin  (cytosol)

Subsystem: Glyoxylate and dicarboxylate metabolism